A KEGG organism pathway
Organism: Xylanimonas allomyrinae (Prokaryotes > Bacteria > Actinomycetota > Xylanimonas)
Projected from a reference pathway through KEGG orthologs, so not all of it need apply to this organism.
Only part of this genome's gene assignments is listed here.

## Reactions
- Cholesterol => Cholest-4-en-3-one. Cholesterol + Oxygen <=> Cholest-4-en-3-one + Hydrogen peroxide (R01459, EC 1.1.3.6). Catalysed by cholesterol oxidase: ET495_06415.
- 3-[(3aS,4S,5R,7aS)-5-Hydroxy-7a-methyl-1-oxooctahydro-1H-inden-4-yl]-3-oxopropanoyl-CoA => Acetyl-CoA + (3aS,4S,5R,7aS)-5-Hydroxy-7a-methyl-1-oxooctahydro-1H-indene-4-carboxyl-CoA. 3-[(3aS,4S,5R,7aS)-5-Hydroxy-7a-methyl-1-oxooctahydro-1H-inden-4-yl]-3-oxopropanoyl-CoA + CoA <=> (3aS,4S,5R,7aS)-5-Hydroxy-7a-methyl-1-oxooctahydro-1H-indene-4-carboxyl-CoA + Acetyl-CoA (R13479, EC 2.3.1.16). Catalysed by acetyl-CoA acyltransferase: ET495_01255, ET495_05740.
- 9-Carboxy-6-methyl-3,7-dioxononanoyl-CoA => Acetyl-CoA + 7-Carboxy-4-methyl-5-oxoheptanoyl-CoA. 9-Carboxy-6-methyl-3,7-dioxononanoyl-CoA + CoA <=> 7-Carboxy-4-methyl-5-oxoheptanoyl-CoA + Acetyl-CoA (R13483, EC 2.3.1.16). Catalysed by acetyl-CoA acyltransferase: ET495_01255, ET495_05740.
- 3,24-Dioxocholest-4-en-26-oyl-CoA => Propanoyl-CoA + 3-Oxochol-4-en-24-oyl-CoA. 3,24-Dioxocholest-4-en-26-oyl-CoA + CoA <=> 3-Oxochol-4-en-24-oyl-CoA + Propanoyl-CoA (R13467, EC 2.3.1.16). Catalysed by acetyl-CoA acyltransferase: ET495_01255, ET495_05740.
- 3,22-Dioxochol-4-en-24-oyl-CoA => Acetyl-CoA + 3-Oxopregnene-20-carboxyl-CoA. 3,22-Dioxochol-4-en-24-oyl-CoA + CoA <=> 3-Oxopregnene-20-carboxyl-CoA + Acetyl-CoA (R13471, EC 2.3.1.16). Catalysed by acetyl-CoA acyltransferase: ET495_01255, ET495_05740.

The pathway described above: Steroid degradation - Xylanimonas allomyrinae
KEGG pathway xyl00984
Class: Metabolism > Xenobiotics biodegradation and metabolism
